Organism: Mycolicibacterium diernhoferi. Proteins placed by automatic annotation (unreviewed entries).

Sub-pathway: (R)-pantoate from 3-methyl-2-oxobutanoate
Step 1 of 2: 3-methyl-2-oxobutanoate hydroxymethyltransferase (EC 2.1.2.11). Genes: panB (CRI78_11115, A0A1Q4HLY2)
  (6R)-5,10-methylene-5,6,7,8-tetrahydrofolate + 3-methyl-2-oxobutanoate + H2O = 2-dehydropantoate + (6S)-5,6,7,8-tetrahydrofolate [RHEA:11824]

Sub-pathway: beta-alanine from L-aspartate
Step 1 of 1: aspartate 1-decarboxylase (EC 4.1.1.11). Genes: panD (CRI78_03370, A0A1Q4HE16)
  L-aspartate + H(+) = beta-alanine + CO2 [RHEA:19497]

Sub-pathway: (R)-pantothenate from (R)-pantoate and beta-alanine
Step 1 of 1: pantoate--beta-alanine ligase (AMP-forming) (EC 6.3.2.1). Genes: panC (CRI78_03375, A0A1Q4HDS3)
  (R)-pantoate + beta-alanine + ATP = (R)-pantothenate + AMP + diphosphate + H(+) [RHEA:10912]

Pathway: (R)-pantothenate biosynthesis (cofactor biosynthesis) in Mycolicibacterium diernhoferi.
